Organism: Simplicispira suum SC1-8, genome GCF_003008595.1 (Betaproteobacteria); 12 of 14 orthologous groups of one pathway present.

- GlnS, Glutamyl-tRNA synthetase (COG0008; EC 6.1.1.17): C6571_RS00810 (WP_106445008.1, 473 aa), C6571_RS01520 (WP_106447969.1, 606 aa), C6571_RS15010 (WP_106448272.1, 317 aa)
- HemA, Glutamyl-tRNA reductase (COG0373; EC 1.2.1.70): C6571_RS03910 (WP_106445531.1, 432 aa)
- HemL, Glutamate-1-semialdehyde aminotransferase (COG0001; EC 5.4.3.8): C6571_RS11175 (WP_106446744.1, 434 aa)
- HemB, Delta-aminolevulinic acid dehydratase (porphobilinogen synthase) (COG0113; EC 4.2.1.24): C6571_RS06150 (WP_106445908.1, 336 aa)
- HemC, Porphobilinogen deaminase (COG0181; EC 2.5.1.61): C6571_RS12830 (WP_106447028.1, 304 aa)
- HemD, Uroporphyrinogen-III synthase (COG1587; EC 4.2.1.75): C6571_RS12825 (WP_106447027.1, 267 aa)
- HemE, Uroporphyrinogen-III decarboxylase (COG0407; EC 4.1.1.37): C6571_RS05145 (WP_106445744.1, 370 aa)
- HemF, Coproporphyrinogen III oxidase, oxygen-dependent (COG0408; EC 1.3.3.3): C6571_RS15455 (WP_106447477.1, 315 aa)
- HemN, Coproporphyrinogen III oxidase, SAM-dependent (COG0635; EC 1.3.98.3): C6571_RS11795 (WP_106446848.1, 411 aa), C6571_RS16315 (WP_106447619.1, 460 aa)
- HemY, Protoporphyrinogen IX oxidase (COG1232; EC 1.3.3.4): C6571_RS07995 (WP_106446214.1, 562 aa)
- HemJ, Protoporphyrinogen oxidase HemJ (COG1981; EC 1.3.99.-): C6571_RS06145 (WP_106445907.1, 142 aa)
- HemH, Protoheme ferro-lyase (ferrochelatase) (COG0276; EC 4.99.1.1): C6571_RS14030 (WP_106447239.1, 363 aa)
Not found in this genome: FldA (COG0716), CysG2 (COG1648)

Pathway or system: Heme biosynthesis.
